Glutathione peroxidase 1 (Gpx1, UniProt P11352)

Organism: Mus musculus
EC: 1.11.1.9
Copies in the complex: 4

Reactions catalysed
15(S)-HPETE + 2 Glutathione => 15(S)-HETE + Oxidized glutathione + Water
2 Glutathione + 5-HPETE => Oxidized glutathione + 5-HETE + Water
2 Glutathione + Hydrogen peroxide => Oxidized glutathione + 2 Water

Function
Protects the hemoglobin in erythrocytes from oxidative breakdown.